A KEGG organism pathway
Organism: Xylocopilactobacillus apicola (Prokaryotes > Bacteria > Bacilli > Xylocopilactobacillus)
The steps and any description are KEGG's general ones. This genome's genes are matched to them by orthology.

Reaction sequence 1 (genes listed for only part of it):
Step 1: L-Aspartate => 4-Phospho-L-aspartate. ATP + L-Aspartate <=> ADP + 4-Phospho-L-aspartate (R00480, EC 2.7.2.4). Catalysed by aspartate kinase: XA3_04150.
Step 2: 4-Phospho-L-aspartate => L-Aspartate 4-semialdehyde. L-Aspartate 4-semialdehyde + Orthophosphate + NADP+ <=> 4-Phospho-L-aspartate + NADPH + H+ (R02291, EC 1.2.1.11). Catalysed by aspartate-semialdehyde dehydrogenase: asd (XA3_15190).
Step 3: L-Aspartate 4-semialdehyde <=> L-Homoserine. Reaction R01773 or R01775. No gene is listed for this step.
Step 4: L-Homoserine => O-Phospho-L-homoserine. ATP + L-Homoserine <=> ADP + O-Phospho-L-homoserine (R01771, EC 2.7.1.39). Catalysed by homoserine kinase: thrB (XA3_12540).
Step 5: O-Phospho-L-homoserine => L-Threonine. Reaction R01466. No gene is listed for this step.

Reaction sequence 2 (genes listed for only part of it):
Step 1: 3-Phospho-D-glycerate <=> 3-Phosphonooxypyruvate. 3-Phospho-D-glycerate + NAD+ <=> 3-Phosphonooxypyruvate + NADH + H+ (R01513, EC 1.1.1.95). Catalysed by D-3-phosphoglycerate dehydrogenase / 2-oxoglutarate reductase: serA (XA3_12590).
Step 2: 3-Phosphonooxypyruvate <=> O-Phospho-L-serine. O-Phospho-L-serine + 2-Oxoglutarate <=> 3-Phosphonooxypyruvate + L-Glutamate (R04173, EC 2.6.1.52). Catalysed by phosphoserine aminotransferase: serC (XA3_12600).
Step 3: O-Phospho-L-serine => L-Serine. Reaction R00582. No gene is listed for this step.

Further reactions:
- L-Threonine <=> Glycine. L-Threonine <=> Glycine + Acetaldehyde (R00751, EC 4.1.2.48). Catalysed by threonine aldolase: XA3_17180.
- Glycine <=> L-Allothreonine. L-Allothreonine <=> Glycine + Acetaldehyde (R06171, EC 4.1.2.48). Catalysed by threonine aldolase: XA3_17180.
- L-Serine <=> D-Serine (R00589, EC 5.1.1.10). Catalysed by amino-acid racemase: racD (XA3_04220).
- D-Serine <=> Pyruvate. D-Serine <=> Pyruvate + Ammonia (R00221, EC 4.3.1.18). Catalysed by D-serine dehydratase: dsdA (XA3_10110).
- L-Serine => L-Tryptophan. L-Serine + Indoleglycerol phosphate <=> L-Tryptophan + D-Glyceraldehyde 3-phosphate + H2O (R02722, EC 4.2.1.20). Catalysed by tryptophan synthase alpha chain: trpA (XA3_21300).
- 2-Phospho-D-glycerate <=> 3-Phospho-D-glycerate (R01518, EC 5.4.2.11). Catalysed by 2,3-bisphosphoglycerate-dependent phosphoglycerate mutase: gpmA1 (XA3_14430), gpmA (XA3_21620).

This pathway is Glycine, serine and threonine metabolism - Xylocopilactobacillus apicola.
KEGG pathway xap00260
Class: Metabolism > Amino acid metabolism

Serine is derived from 3-phospho-D-glycerate, an intermediate of glycolysis, and glycine is derived from serine. Threonine is an essential amino acid, which animals cannot synthesize. In bacteria and plants, threonine is derived from aspartate.
